Pathway: O-Antigen nucleotide sugar biosynthesis - Evansella cellulosilytica
KEGG pathway bco00541
Organism: Evansella cellulosilytica (Prokaryotes > Bacteria > Bacilli > Evansella)
Derived from the reference map by orthology, which does not show that the pathway is active here.
Class: Metabolism > Glycan biosynthesis and metabolism

dTDP-L-Rha biosynthesis, Glc-1P => dTDP-L-Rha (module M00793, complete in this genome)
Step 1: D-Glucose 1-phosphate => dTDP-glucose. dTTP + D-Glucose 1-phosphate <=> Diphosphate + dTDP-glucose (R02328, EC 2.7.7.24). Catalysed by glucose-1-phosphate thymidylyltransferase: Bcell_3642.
Step 2: dTDP-glucose => dTDP-4-oxo-6-deoxy-D-glucose. dTDP-glucose <=> dTDP-4-oxo-6-deoxy-D-glucose + H2O (R06513, EC 4.2.1.46). Catalysed by dTDP-glucose 4,6-dehydratase: Bcell_2886, Bcell_3687.
Step 3: dTDP-4-oxo-6-deoxy-D-glucose <=> dTDP-4-dehydro-beta-L-rhamnose (R06514, EC 5.1.3.13). Catalysed by dTDP-4-dehydrorhamnose 3,5-epimerase: Bcell_3689.
Step 4: dTDP-4-dehydro-beta-L-rhamnose => dTDP-L-rhamnose. dTDP-L-rhamnose + NADP+ <=> dTDP-4-dehydro-beta-L-rhamnose + NADPH + H+ (R02777, EC 1.1.1.133). Catalysed by dTDP-4-dehydrorhamnose reductase: Bcell_3688.

Further reactions
- UDP-N-acetyl-alpha-D-glucosamine => UDP-2-acetamido-2,6-dideoxy-beta-L-arabino-hexos-4-ulose. UDP-N-acetyl-alpha-D-glucosamine <=> UDP-2-acetamido-2,6-dideoxy-beta-L-arabino-hexos-4-ulose + H2O (R09697, EC 4.2.1.115). Catalysed by UDP-N-acetylglucosamine 4,6-dehydratase: Bcell_3617.
- UDP-glucose => UDP-glucuronate. UDP-glucose + H2O + 2 NAD+ <=> UDP-glucuronate + 2 NADH + 2 H+ (R00286, EC 1.1.1.22). Catalysed by UDPglucose 6-dehydrogenase: Bcell_3719.
- UDP-2,4-bis(acetamido)-2,4,6-trideoxy-beta-L-altropyranose => 2,4-Bis(acetamido)-2,4,6-trideoxy-beta-L-altropyranose. UDP-2,4-bis(acetamido)-2,4,6-trideoxy-beta-L-altropyranose + H2O <=> 2,4-Bis(acetamido)-2,4,6-trideoxy-beta-L-altropyranose + UDP (R09834, EC 3.6.1.57). Catalysed by UDP-2,4-diacetamido-2,4,6-trideoxy-beta-L-altropyranose hydrolase: Bcell_3606.
- UDP-N-acetyl-alpha-D-glucosamine <=> UDP-N-acetyl-D-mannosamine (R00420, EC 5.1.3.14). Catalysed by UDP-N-acetylglucosamine 2-epimerase (non-hydrolysing): Bcell_3905.
- D-Glucose 1-phosphate <=> UDP-glucose. UTP + D-Glucose 1-phosphate <=> Diphosphate + UDP-glucose (R00289, EC 2.7.7.9). Catalysed by UTP--glucose-1-phosphate uridylyltransferase: Bcell_3640.
- N-Acetyl-alpha-D-glucosamine 1-phosphate => UDP-N-acetyl-alpha-D-glucosamine. UTP + N-Acetyl-alpha-D-glucosamine 1-phosphate <=> Diphosphate + UDP-N-acetyl-alpha-D-glucosamine (R00416, EC 2.7.7.23). Catalysed by bifunctional UDP-N-acetylglucosamine pyrophosphorylase / glucosamine-1-phosphate N-acetyltransferase: Bcell_0049.

Other genes on the map
- Bcell_1044: UDP-glucose 4-epimerase [K01784; EC 5.1.3.2]
- Bcell_3690: UDP-glucose 4-epimerase [K01784; EC 5.1.3.2]
- Bcell_3604: NAD-dependent epimerase/dehydratase [K01784; EC 5.1.3.2]
- Bcell_3596: mannose-6-phosphate isomerase, class I [K01809; EC 5.3.1.8]

Modules complete in this genome
- dTDP-L-Rha biosynthesis, Glc-1P => dTDP-L-Rha (M00793)
